Ligand: B2M
Organism: Sus scrofa
Protein name: Beta-2-microglobulin

Receptors in cell-cell communication lists:
1. HFE: listed by ConnectomeDB2025; inferred from the human pair; PMID 39128984